Path2Models BMID000000140573: Pyrimidine metabolism
Organism: Coccidioides posadasii (strain C735)
58 reactions and 65 genes.
The model assigns no subsystems; reactions are grouped by the KEGG pathway of their KEGG reaction, so a group may be only a fragment of its pathway. Arrows are two-way because the pipeline did not curate directions.

- orotate + succinate(2-) <=> (S)-dihydroorotate + fumarate(2-) in the intracellular. (S)-dihydroorotate:fumarate oxidoreductase (EC 1.3.98.1), encoded by CPC735_020000.
- H2O + (S)-dihydroorotate <=> H(+) + N-carbamoyl-L-aspartate(2-) in the intracellular. (S)-dihydroorotate amidohydrolase (EC 3.5.2.3), encoded by CPC735_020970.
- H(+) + N-carbamoyl-L-aspartate(2-) + phosphate <=> carbamoyl phosphate(2-) + L-aspartate(1-) in the intracellular. carbamoyl-phosphate:L-aspartate carbamoyltransferase (EC 2.1.3.2), encoded by CPC735_022860.
- H2O + 2 ATP + L-glutamine zwitterion + bicarbonate <=> 2 H(+) + carbamoyl phosphate(2-) + 2 ADP + L-glutamate + phosphate in the intracellular. hydrogen-carbonate:L-glutamine amido-ligase (ADP-forming, carbamate-phosphorylating) (EC 6.3.5.5), encoded by CPC735_022860 or CPC735_026290 or CPC735_038940.
- 2 H(+) + CTP(3-) + ADP + L-glutamate + phosphate <=> UTP (3-) + H2O + ATP + L-glutamine zwitterion in the intracellular. UTP:L-glutamine amido-ligase (ADP-forming) (EC 6.3.4.2), encoded by CPC735_066370.
- diphosphate(3-) + A 3'-phosphopolynucleotide <=> UTP (3-) + A 3'-phosphopolynucleotide in the intracellular. UTP:RNA uridylyltransferase (EC 2.7.7.48, 2.7.7.52, 2.7.7.6), encoded by CPC735_005780 or CPC735_008320 or CPC735_008570 or CPC735_009320 or CPC735_018770 or CPC735_026270 or CPC735_026350 or CPC735_028150 or CPC735_028230 or CPC735_036620 or CPC735_038810 or CPC735_039980 or CPC735_041900 or CPC735_042040 or CPC735_044270 or CPC735_048480 or CPC735_052510 or CPC735_054690 or CPC735_055440 or CPC735_056030 or CPC735_066800 or CPC735_067530 or CPC735_068050 or CPC735_069930 or CPC735_071730 or CPC735_072920 or CPC735_074170.
- A 3'-phosphopolynucleotide + CTP(3-) <=> diphosphate(3-) + A 3'-phosphopolynucleotide in the intracellular. CTP:RNA cytidylyltransferase (DNA-directed) (EC 2.7.7.48, 2.7.7.6), encoded by CPC735_005780 or CPC735_008320 or CPC735_008570 or CPC735_009320 or CPC735_018770 or CPC735_026270 or CPC735_026350 or CPC735_028150 or CPC735_028230 or CPC735_036620 or CPC735_038810 or CPC735_039980 or CPC735_041900 or CPC735_042040 or CPC735_044270 or CPC735_048480 or CPC735_052510 or CPC735_054690 or CPC735_055440 or CPC735_056030 or CPC735_066800 or CPC735_067530 or CPC735_068050 or CPC735_069930 or CPC735_071730 or CPC735_072920 or CPC735_074170.
- orotate + 5-phosphoribosyl diphosphate <=> diphosphate(3-) + orotidine 5'-phosphate(3-) in the intracellular. Orotidine-5'-phosphate:diphosphate phospho-alpha-D-ribosyl-transferase (EC 2.4.2.10), encoded by CPC735_022190.
- H(+) + orotidine 5'-phosphate(3-) <=> CO(2) + UMP(2-) in the intracellular. orotidine-5'-phosphate carboxy-lyase (UMP-forming) (EC 4.1.1.23), encoded by CPC735_054530.
- UDP + ADP <=> ATP + UMP(2-) in the intracellular. ATP:UMP phosphotransferase (EC 2.7.4.14, 2.7.4.22, 2.7.4.25, 2.7.4.4), encoded by CPC735_044220.
- uracil + 5-phosphoribosyl diphosphate <=> diphosphate(3-) + UMP(2-) in the intracellular. UMP:diphosphate phospho-alpha-D-ribosyltransferase (EC 2.4.2.9), encoded by CPC735_018710 or CPC735_028600.
- diphosphate(3-) + DNA <=> dCTP(3-) + DNA in the intracellular. Deoxycytidine triphosphate:DNA deoxynucleotidyltransferase (DNA-directed) (EC 2.7.7.7), encoded by CPC735_001850 or CPC735_016680 or CPC735_018230 or CPC735_018400 or CPC735_023430 or CPC735_041320 or CPC735_043650 or CPC735_046170 or CPC735_066700 or CPC735_070360 or CPC735_016980 or CPC735_058110.
- 2 H(+) + dCDP + UMP(2-) <=> uridine + dCTP(3-) in the intracellular. dCTP:uridine 5'-phosphotransferase (EC 2.7.1.48), encoded by CPC735_055480.
- 2 H(+) + CMP + dCDP <=> cytidine + dCTP(3-) in the intracellular. dCTP:cytidine 5'-phosphotransferase (EC 2.7.1.48), encoded by CPC735_055480.
- H(+) + CMP + ADP <=> ATP + cytidine in the intracellular. ATP:cytidine 5'-phosphotransferase (EC 2.7.1.-, 2.7.1.48, 2.7.1.76), encoded by CPC735_055480.
- 2 H(+) + UDP + CMP <=> UTP (3-) + cytidine in the intracellular. UTP:cytidine 5'-phosphotransferase (EC 2.7.1.48), encoded by CPC735_055480.
- H(+) + cytidine + GTP <=> H(+) + GDP(2-) + CMP in the intracellular. GTP:cytidine 5'-phosphotransferase (EC 2.7.1.-, 2.7.1.48), encoded by CPC735_055480.
- H(+) + uridine + GTP <=> H(+) + GDP(2-) + UMP(2-) in the intracellular. GTP:uridine 5'-phosphotransferase (EC 2.7.1.48), encoded by CPC735_055480.
- H(+) + ADP + UMP(2-) <=> uridine + ATP in the intracellular. ATP:uridine 5'-phosphotransferase (EC 2.7.1.48), encoded by CPC735_055480.
- 2 H(+) + UDP + UMP(2-) <=> UTP (3-) + uridine in the intracellular. UTP:uridine 5'-phosphotransferase (EC 2.7.1.48), encoded by CPC735_055480.
- 2 H(+) + UMP(2-) + IDP <=> uridine + ITP(3-) in the intracellular. ITP:uridine 5'-phosphotransferase (EC 2.7.1.48), encoded by CPC735_055480.
- 2 H(+) + CMP + IDP <=> cytidine + ITP(3-) in the intracellular. ITP:cytidine 5'-phosphotransferase (EC 2.7.1.48), encoded by CPC735_055480.
- H(+) + CMP + dADP <=> dATP + cytidine in the intracellular. dATP:cytidine 5'-phosphotransferase (EC 2.7.1.48), encoded by CPC735_055480.
- 2 H(+) + CMP + dGDP <=> cytidine + dGTP(3-) in the intracellular. dGTP:cytidine 5'-phosphotransferase (EC 2.7.1.48), encoded by CPC735_055480.
- 2 H(+) + dTDP + CMP <=> cytidine + dTTP(3-) in the intracellular. dTTP:cytidine 5'-phosphotransferase (EC 2.7.1.48), encoded by CPC735_055480.
- 2 H(+) + CMP + dUDP <=> cytidine + dUTP(3-) in the intracellular. dUTP:cytidine 5'-phosphotransferase (EC 2.7.1.48), encoded by CPC735_055480.
- H(+) + H2O + cytidine <=> NH4(+) + uridine in the intracellular. Cytidine aminohydrolase (EC 3.5.4.5), encoded by CPC735_039620.
- 2 H(+) + CTP(3-) + ADP + phosphate <=> UTP (3-) + NH4(+) + ATP in the intracellular. UTP:ammonia ligase (ADP-forming) (EC 6.3.4.2), encoded by CPC735_066370.
- H(+) + H2O + dCMP(2-) <=> NH4(+) + dUMP in the intracellular. dCMP aminohydrolase (EC 3.5.4.12, 3.5.4.14), encoded by CPC735_044630.
- H2O + dUTP(3-) <=> H(+) + diphosphate(3-) + dUMP in the intracellular. dUTP nucleotidohydrolase (EC 3.6.1.19, 3.6.1.23), encoded by CPC735_070480 or CPC735_028690.
- dUDP + ADP <=> dUMP + ATP in the intracellular. ATP:dUMP phosphotransferase (EC 2.7.4.14, 2.7.4.22, 2.7.4.25, 2.7.4.4, 2.7.4.9, 2.7.4.-), encoded by CPC735_030260.
- (6R)-5,10-methylenetetrahydrofolate + dUMP <=> dTMP + dihydrofolate(2-) in the intracellular. 5,10-Methylenetetrahydrofolate:dUMP C-methyltransferase (EC 2.1.1.45), encoded by CPC735_062500.
- dTDP + ADP <=> dTMP + ATP in the intracellular. ATP:dTMP phosphotransferase (EC 2.7.4.12, 2.7.4.9), encoded by CPC735_030260.
- diphosphate(3-) + DNA <=> dTTP(3-) + DNA in the intracellular. deoxythymidine triphosphate:DNA deoxynucleotidyltransferase (DNA-directed) (EC 2.7.7.7), encoded by CPC735_001850 or CPC735_016680 or CPC735_018230 or CPC735_018400 or CPC735_023430 or CPC735_041320 or CPC735_043650 or CPC735_046170 or CPC735_066700 or CPC735_070360 or CPC735_016980 or CPC735_058110.
- 2 H(+) + dTDP + UMP(2-) <=> uridine + dTTP(3-) in the intracellular. dTTP:uridine 5'-phosphotransferase (EC 2.7.1.48), encoded by CPC735_055480.
- H(+) + dTDP + ATP <=> dTTP(3-) + ADP in the intracellular. ATP:dTDP phosphotransferase (EC 2.7.4.6), encoded by CPC735_030310.
- H(+) + dADP + UMP(2-) <=> dATP + uridine in the intracellular. dATP:uridine 5'-phosphotransferase (EC 2.7.1.48), encoded by CPC735_055480.
- 2 H(+) + dGDP + UMP(2-) <=> uridine + dGTP(3-) in the intracellular. dGTP:uridine 5'-phosphotransferase (EC 2.7.1.48), encoded by CPC735_055480.
- 2 H(+) + dUDP + UMP(2-) <=> uridine + dUTP(3-) in the intracellular. dUTP:uridine 5'-phosphotransferase (EC 2.7.1.48), encoded by CPC735_055480.
- H(+) + ATP + dUDP <=> dUTP(3-) + ADP in the intracellular. ATP:dUDP phosphotransferase (EC 2.7.4.6), encoded by CPC735_030310.
- H2O + uridine <=> uracil + beta-D-ribose in the intracellular. Uridine ribohydrolase (EC 3.2.2.3), encoded by CPC735_004300.
- 2'-deoxyuridine + phosphate <=> uracil + 2-deoxy-alpha-D-ribose 1-phosphate(2-) in the intracellular. deoxyuridine:orthophosphate 2-deoxy-D-ribosyltransferase (EC 2.4.2.1, 2.4.2.2, 2.4.2.23, 2.4.2.4), encoded by CPC735_037630.
- H2O + pseudouridine 5'-phosphate(2-) <=> uracil + D-ribose 5-phosphate in the intracellular. uracil hydro-lyase (adding D-ribose 5-phosphate;pseudouridine-5'-phosphate-forming) (EC 3.2.-.-, 4.2.1.70), encoded by CPC735_053440.
- H(+) + diphosphate(3-) + UMP(2-) <=> UTP (3-) + H2O in the intracellular. Uridine triphosphate pyrophosphohydrolase (EC 3.1.3.31, 3.1.4.1, 3.6.1.19, 3.6.1.23, 3.6.1.8, 3.6.1.9), encoded by CPC735_028690.
- H(+) + UDP + ATP <=> UTP (3-) + ADP in the intracellular. ATP:UDP phosphotransferase (EC 2.7.4.6), encoded by CPC735_030310.
- H(+) + H2O + 2'-deoxycytidine <=> NH4(+) + 2'-deoxyuridine in the intracellular. Deoxycytidine aminohydrolase (EC 3.5.4.14, 3.5.4.5), encoded by CPC735_039620.
- H(+) + ATP + dCDP <=> dCTP(3-) + ADP in the intracellular. ATP:dCDP phosphotransferase (EC 2.7.4.6), encoded by CPC735_030310.
- orotate + a quinol <=> a quinone + (S)-dihydroorotate in the intracellular. (S)-dihydroorotate:quinone oxidoreductase (EC 1.3.5.2), encoded by CPC735_020000.
- H(+) + NADH(2-) + orotate <=> (S)-dihydroorotate + NAD(+) in the intracellular. (S)-dihydroorotate:NAD+ oxidoreductase (EC 1.3.1.14, 1.3.3.2, 1.3.99.11), encoded by CPC735_020000.
- H(+) + CDP + ATP <=> CTP(3-) + ADP in the intracellular. ATP:CDP phosphotransferase (EC 2.7.4.3, 2.7.4.6), encoded by CPC735_030310.
- CDP + ADP <=> ATP + CMP in the intracellular. ATP:CMP phosphotransferase (EC 2.7.4.14, 2.7.4.25, 2.7.4.3), encoded by CPC735_044220.
- H(+) + pseudouridine 5'-phosphate(2-) + ADP <=> ATP + pseudouridine in the intracellular. ATP:pseudouridine 5'-phosphotransferase (EC 2.7.1.83), encoded by CPC735_053440.
- H(+) + 3-oxopropanoate + NADPH <=> NADP(+) + 3-hydroxypropanoate in the intracellular. 3-hydroxypropionate:NADP+ oxidoreductase (EC 1.1.1.-, 1.1.1.298), encoded by CPC735_056140.
- H(+) + thioredoxin disulfide + NADPH <=> thioredoxin + NADP(+) in the intracellular. NADPH:oxidized-thioredoxin oxidoreductase (EC 1.6.4.5, 1.8.1.9), encoded by CPC735_056280.
- thioredoxin + UDP <=> thioredoxin disulfide + H2O + dUDP in the intracellular. 2'-Deoxyuridine 5'-diphosphate:oxidized-thioredoxin 2'-oxidoreductase (EC 1.17.4.1), encoded by CPC735_003070 or CPC735_017260.
- thioredoxin + CDP <=> thioredoxin disulfide + H2O + dCDP in the intracellular. 2'-Deoxycytidine diphosphate:oxidized-thioredoxin 2'-oxidoreductase (EC 1.17.4.1), encoded by CPC735_003070 or CPC735_017260.
- dCDP + ADP <=> dCMP(2-) + ATP in the intracellular. ATP:dCMP phosphotransferase (EC 2.7.4.14, 2.7.4.25, 2.7.4.-), encoded by CPC735_044220.
- H2O + dCDP <=> H(+) + dCMP(2-) + phosphate in the intracellular. dCDP nucleotidohydrolase (EC 3.6.1.12, 3.6.1.15, 3.6.1.19, 3.6.1.6, 3.6.1.9), encoded by CPC735_044220.

Genes: CPC735_003070, CPC735_017260, CPC735_022860, CPC735_026290, CPC735_038940, CPC735_020970, CPC735_020000, CPC735_022190, CPC735_005780, CPC735_008320, CPC735_008570, CPC735_009320, CPC735_018770, CPC735_026270, CPC735_026350, CPC735_028150, CPC735_028230, CPC735_036620, CPC735_038810, CPC735_039980, CPC735_041900, CPC735_042040, CPC735_044270, CPC735_048480, CPC735_052510, CPC735_054690, CPC735_055440, CPC735_056030, CPC735_066800, CPC735_067530, CPC735_068050, CPC735_069930, CPC735_071730, CPC735_072920, CPC735_074170, CPC735_030310, CPC735_044220, CPC735_066370, CPC735_018710, CPC735_028600, CPC735_055480, CPC735_004300, CPC735_039620, CPC735_056280, CPC735_001850, CPC735_016680, CPC735_018230, CPC735_018400, CPC735_023430, CPC735_041320, CPC735_043650, CPC735_046170, CPC735_066700, CPC735_070360, CPC735_016980, CPC735_058110, CPC735_044630, CPC735_070480, CPC735_028690, CPC735_030260, CPC735_037630, CPC735_062500, CPC735_053440, CPC735_054530, CPC735_056140